Organism: Roseinatronobacter bogoriensis subsp. barguzinensis. Proteins placed by automatic annotation (unreviewed entries).

Member: aldose 1-epimerase (EC 5.1.3.3). Genes: BG454_16945 (A0A2K8KJW2)
  alpha-D-glucose = beta-D-glucose [RHEA:10264]

Pathway: hexose metabolism (carbohydrate metabolism) in Roseinatronobacter bogoriensis subsp. barguzinensis.
